MapMan bin: Photosynthesis > photophosphorylation > photosystem I > PS-I complex > apoprotein component PsaB
Species: Triticum dicoccoides
Database: MapMan bin assignment (PLAZA 5.0)
Identifier: 1.1.4.2.2
Parent bin: Photosynthesis > photophosphorylation > photosystem I > PS-I complex

Genes assigned to this bin (1):
- LOC119267379 (photosystem I P700 chlorophyll a apoprotein A2)
